Pathway: Sphingolipid metabolism - Francisella salina
KEGG pathway frt00600
Organism: Francisella salina (Prokaryotes > Bacteria > other Gammaproteobacteria > Francisella)
Genes are placed on KEGG's reference pathway by orthology. The organism may not use every step.
Class: Metabolism > Lipid metabolism

Reactions
* Gangliotriaosylceramide-II3 sulfate => Lactosylceramide sulfate. Gangliotriaosylceramide-II3 sulfate + H2O <=> Lactosylceramide sulfate + N-Acetyl-D-galactosamine (R12963, EC 3.2.1.52). Catalysed by hexosaminidase: F7308_1204.
* Globoside => alpha-D-Galactosyl-(1->4)-beta-D-galactosyl-(1->4)-beta-D-glucosyl-(1<->1)-ceramide. alpha-D-Galactosyl-(1->4)-beta-D-galactosyl-(1->4)-beta-D-glucosyl-(1<->1)-ceramide + N-Acetyl-D-galactosamine <=> Globoside + H2O (R04184, EC 3.2.1.52). Catalysed by hexosaminidase: F7308_1204.
* N-Acetyl-D-galactosaminyl-(N-acetylneuraminyl)-D-galactosyl-D-glucosylceramide => GM3. N-Acetyl-D-galactosaminyl-(N-acetylneuraminyl)-D-galactosyl-D-glucosylceramide + H2O <=> GM3 + N-Acetyl-D-galactosamine (R04586, EC 3.2.1.52). Catalysed by hexosaminidase: F7308_1204.
* GA2 => Lactosylceramide. GA2 + H2O <=> Lactosylceramide + N-Acetyl-D-galactosamine (R03492, EC 3.2.1.52). Catalysed by hexosaminidase: F7308_1204.
